# DNA damage response > DNA damage sensing and signalling > DNA damage checkpoint activation > ATR-ATRIP DNA damage sensor complex

Organism: Oropetium thomaeum
Source: MapMan bin assignment (PLAZA 5.0)

DNA damage response > DNA damage sensing and signalling > DNA damage checkpoint activation > ATR-ATRIP DNA damage sensor complex > kinase component ATR (1):
Ot_Un1_g16417

DNA damage response > DNA damage sensing and signalling > DNA damage checkpoint activation > ATR-ATRIP DNA damage sensor complex > kinase co-activator component ATRIP (2):
Ot_Chr1_g09434, Ot_Chr1_g14252

Identifier: 14.1.3.1
Parent bin: DNA damage response > DNA damage sensing and signalling > DNA damage checkpoint activation
Child terms with annotated genes: DNA damage response > DNA damage sensing and signalling > DNA damage checkpoint activation > ATR-ATRIP DNA damage sensor complex > kinase component ATR (1); DNA damage response > DNA damage sensing and signalling > DNA damage checkpoint activation > ATR-ATRIP DNA damage sensor complex > kinase co-activator component ATRIP (2)
